Na+-translocating Fd:NADH oxidoreductase in Pirellulimonas nuda Pla175

Genome GCF_007750855.1 (Planctomycetota); 1 of 6 orthologous groups present.

- RnfB, Na+-translocating ferredoxin:NAD+ oxidoreductase RNF, RnfB subunit (COG2878; EC 7.2.1.2): Pla175_RS19030 (WP_145288973.1, 535 aa)
  2 reduced [2Fe-2S]-[ferredoxin] + Na(+)(in) + NAD(+) + H(+) = 2 oxidized [2Fe-2S]-[ferredoxin] + Na(+)(out) + NADH
Not found in this genome: RnfA (COG4657), RnfC (COG4656), RnfD (COG4658), RnfE (COG4660), RnfG (COG4659)
